A KEGG organism pathway
Organism: Corynebacterium marinum (Prokaryotes > Bacteria > Actinomycetota > Corynebacterium)
Derived from the reference map by orthology, which does not show that the pathway is active here.

Reactions
* L-Selenocysteine => L-Alanine + Hydrogen selenide. L-Selenocysteine + Reduced acceptor <=> Hydrogen selenide + L-Alanine + Acceptor (R03599, EC 4.4.1.16). Catalysed by cysteine desulfurase / selenocysteine lyase: csd (B840_06510).
* Selenate => Adenylyl selenate. ATP + Selenate <=> Diphosphate + Adenylyl selenate (R04929, EC 2.7.7.4). Catalysed by sulfate adenylyltransferase subunit 1: cysNC (B840_11405); sulfate adenylyltransferase subunit 2: mmcV (B840_11410).
* L-Selenocysteine => L-Selenocystathionine. O-Phosphorylhomoserine + L-Selenocysteine <=> L-Selenocystathionine + Orthophosphate (R04944, EC 2.5.1.48). Catalysed by cystathionine gamma-synthase: metB (B840_09865).
* L-Selenocystathionine => Selenohomocysteine. L-Selenocystathionine + H2O <=> Selenohomocysteine + Ammonia + Pyruvate (R04941, EC 4.4.1.13). Catalysed by cysteine-S-conjugate beta-lyase: aecD (B840_09245).
* Selenohomocysteine => L-Selenomethionine. Selenohomocysteine + 5-Methyltetrahydropteroyltri-L-glutamate <=> L-Selenomethionine + Tetrahydropteroyltri-L-glutamate (R09365, EC 2.1.1.14). Catalysed by 5-methyltetrahydropteroyltriglutamate--homocysteine methyltransferase: metE (B840_00105), B840_08215.
* L-Selenomethionine => Selenomethionyl-tRNA(Met). ATP + L-Selenomethionine + tRNA(Met) <=> AMP + Diphosphate + Selenomethionyl-tRNA(Met) (R04773, EC 6.1.1.10). Catalysed by methionyl-tRNA synthetase: metG (B840_03515).
* L-Selenocysteine => L-Selenocystathionine. O-Succinyl-L-homoserine + L-Selenocysteine <=> L-Selenocystathionine + Succinate (R04946, EC 2.5.1.48). Catalysed by cystathionine gamma-synthase: metB.
* Selenite => Hydrogen selenide. Hydrogen selenide + 3 NADP+ + 3 H2O <=> Selenite + 3 NADPH + 5 H+ (R03596, EC 1.8.1.9). Catalysed by thioredoxin reductase (NADPH): trxB (B840_12435).
* Methylselenic acid => Methaneselenol. 2 NADPH + 2 H+ + Methylselenic acid <=> 2 NADP+ + 2 H2O + Methaneselenol (R09372, EC 1.8.1.9). Catalysed by thioredoxin reductase (NADPH): trxB.

The pathway described above: Selenocompound metabolism - Corynebacterium marinum
KEGG pathway cmq00450
Class: Metabolism > Metabolism of other amino acids
